L-histidine biosynthesis in Motilibacter peucedani

Class: Amino-acid biosynthesis. Proteins placed by automatic annotation (unreviewed entries).

Sub-pathway: L-histidine from 5-phospho-alpha-D-ribose 1-diphosphate
Step 1 of 9: ATP phosphoribosyltransferase (EC 2.4.2.17). Genes: hisG (CLV35_1503, A0A420XSC5)
  1-(5-phospho-beta-D-ribosyl)-ATP + diphosphate = 5-phospho-alpha-D-ribose 1-diphosphate + ATP [RHEA:18473]
Step 2 of 9: phosphoribosyl-ATP diphosphatase (EC 3.6.1.31). Genes: hisE (CLV35_1500, A0A420XSD2)
  1-(5-phospho-beta-D-ribosyl)-ATP + H2O = 1-(5-phospho-beta-D-ribosyl)-5'-AMP + diphosphate + H(+) [RHEA:22828]
Step 3 of 9: phosphoribosyl-AMP cyclohydrolase (EC 3.5.4.19); phosphoribosyl-ATP diphosphatase (EC 3.6.1.31). Genes: hisI (CLV35_0072, A0A420XVD9)
  1-(5-phospho-beta-D-ribosyl)-5'-AMP + H2O = 1-(5-phospho-beta-D-ribosyl)-5-[(5-phospho-beta-D-ribosylamino)methylideneamino]imidazole-4-carboxamide [RHEA:20049]
  1-(5-phospho-beta-D-ribosyl)-ATP + H2O = 1-(5-phospho-beta-D-ribosyl)-5'-AMP + diphosphate + H(+) [RHEA:22828]
Step 4 of 9: 1-(5-phosphoribosyl)-5-[(5-phosphoribosylamino)methylideneamino]imidazole-4-carboxamide isomerase (EC 5.3.1.16). Genes: hisA (CLV35_0076, A0A420XVH0)
  1-(5-phospho-beta-D-ribosyl)-5-[(5-phospho-beta-D-ribosylamino)methylideneamino]imidazole-4-carboxamide = 5-[(5-phospho-1-deoxy-D-ribulos-1-ylimino)methylamino]-1-(5-phospho-beta-D-ribosyl)imidazole-4-carboxamide [RHEA:15469]
Step 5 of 9: imidazole glycerol-phosphate synthase (EC 4.3.2.10). Genes: hisF (CLV35_0074, A0A420XVE1)
  5-[(5-phospho-1-deoxy-D-ribulos-1-ylimino)methylamino]-1-(5-phospho-beta-D-ribosyl)imidazole-4-carboxamide + L-glutamine = D-erythro-1-(imidazol-4-yl)glycerol 3-phosphate + 5-amino-1-(5-phospho-beta-D-ribosyl)imidazole-4-carboxamide + L-glutamate + H(+) [RHEA:24793]
Step 5 of 9: imidazole glycerol-phosphate synthase (EC 4.3.2.10); glutaminase (EC 3.5.1.2). Genes: hisH (CLV35_0078, A0A420XVG9)
  5-[(5-phospho-1-deoxy-D-ribulos-1-ylimino)methylamino]-1-(5-phospho-beta-D-ribosyl)imidazole-4-carboxamide + L-glutamine = D-erythro-1-(imidazol-4-yl)glycerol 3-phosphate + 5-amino-1-(5-phospho-beta-D-ribosyl)imidazole-4-carboxamide + L-glutamate + H(+) [RHEA:24793]
  L-glutamine + H2O = L-glutamate + NH4(+) [RHEA:15889]
Step 6 of 9: imidazoleglycerol-phosphate dehydratase (EC 4.2.1.19). Genes: hisB (CLV35_0079, A0A420XVX9)
  D-erythro-1-(imidazol-4-yl)glycerol 3-phosphate = 3-(imidazol-4-yl)-2-oxopropyl phosphate + H2O [RHEA:11040]
Step 7 of 9: histidinol-phosphate transaminase (EC 2.6.1.9). Genes: hisC (CLV35_0080, A0A420XVN8)
  L-histidinol phosphate + 2-oxoglutarate = 3-(imidazol-4-yl)-2-oxopropyl phosphate + L-glutamate [RHEA:23744]
Step 8 of 9: histidinol-phosphatase (EC 3.1.3.15). Genes: CLV35_2115 (A0A420XQQ0), CLV35_0421 (A0A420XT48)
  L-histidinol phosphate + H2O = L-histidinol + phosphate [RHEA:14465]
Step 9 of 9: histidinol dehydrogenase (EC 1.1.1.23). Genes: hisD (CLV35_0081, A0A420XVR2)
  L-histidinol + 2 NAD(+) + H2O = L-histidine + 2 NADH + 3 H(+) [RHEA:20641]
